L-methionine biosynthesis via de novo pathway in Pseudomonas mucidolens

Class: Amino-acid biosynthesis. Proteins placed by automatic annotation (unreviewed entries).

Sub-pathway: L-homoserine from L-aspartate
Step 1 of 3: aspartate kinase (EC 2.7.2.4). Genes: SAMN05216202_0611 (A0A1H2LWV4)
  L-aspartate + ATP = 4-phospho-L-aspartate + ADP [RHEA:23776]
Step 2 of 3: aspartate-semialdehyde dehydrogenase (EC 1.2.1.11). Genes: asd (SAMN05216202_1104, A0A1H2M6A8)
  L-aspartate 4-semialdehyde + phosphate + NADP(+) = 4-phospho-L-aspartate + NADPH + H(+) [RHEA:24284]
Step 3 of 3: homoserine dehydrogenase (EC 1.1.1.3). Genes: SAMN05216202_3484 (A0A1H2ND91)
  L-homoserine + NAD(+) = L-aspartate 4-semialdehyde + NADH + H(+) [RHEA:15757]

Sub-pathway: O-succinyl-L-homoserine from L-homoserine
Step 1 of 1: homoserine O-succinyltransferase (EC 2.3.1.46). Genes: metXS (SAMN05216202_4998, A0A1H2NXX6)
  L-homoserine + succinyl-CoA = O-succinyl-L-homoserine + CoA [RHEA:22008]

Sub-pathway: L-homocysteine from O-succinyl-L-homoserine
Step 1 of 1. Genes: metZ (SAMN05216202_1115, A0A1H2M8G7)
  O-succinyl-L-homoserine + hydrogen sulfide = L-homocysteine + succinate [RHEA:27826]

Sub-pathway: L-methionine from L-homocysteine (MetE route)
Step 1 of 1: 5-methyltetrahydropteroyltriglutamate--homocysteine S-methyltransferase (EC 2.1.1.14). Genes: metE (SAMN05216202_1674, A0A1H2MGD3)
  5-methyltetrahydropteroyltri-L-glutamate + L-homocysteine = tetrahydropteroyltri-L-glutamate + L-methionine [RHEA:21196]

Sub-pathway: L-methionine from L-homocysteine (MetH route)
Step 1 of 1: methionine synthase (EC 2.1.1.13). Genes: SAMN05216202_1894 (A0A1H2MKC1)
  (6S)-5-methyl-5,6,7,8-tetrahydrofolate + L-homocysteine = (6S)-5,6,7,8-tetrahydrofolate + L-methionine [RHEA:11172]
